# Sulfur relay system - Allofrancisella inopinata
KEGG pathway aii04122
Organism: Allofrancisella inopinata (Prokaryotes > Bacteria > other Gammaproteobacteria > Allofrancisella)
Genes are placed on KEGG's reference pathway by orthology. The organism may not use every step.
Class: Genetic Information Processing > Folding, sorting and degradation

Ubiquitin and ubiquitin-like proteins (Ubls) are signalling messengers that control many cellular functions, such as cell proliferation, apoptosis, and DNA repair. It is suggested that Ub-protein modification evolved from prokaryotic sulfurtransfer systems. Molybdenum cofactor (Moco) and thiamin are sulfur-containing cofactors whose biosynthesis includes a key sulfur transfer step that uses unique sulfur carrier proteins, MoaD and ThiS. Ubiquitin, MoaD, and ThiS are all structurally related proteins whose C-termini are activated through adenylation by homologous E1-like enzymes. s2T biosynthesis may share similar chemistry with Moco and thiamin synthesis. In Saccharomyces cerevisiae, Urm1 and Uba4 function as part of a ubl protein conjugation system, though they have sequence homology to bacterial sulfur-transfer enzymes and the ability to function in sulfur transfer.

[Interactions and regulation (reference wiring, genes placed by orthology)]
E4K63_04715 [iscS] activates E4K63_04825 [tusA].
E4K63_04715 [iscS] activates E4K63_04585 [moeB]/E4K63_04590 [moeZR].
tusE activates mnmA/E4K63_04830 [mnmA] by binding.

[Genes]
E4K63_04715: cysteine desulfurase [K04487; EC 2.8.1.7]
E4K63_04825: sulfurtransferase TusA family protein [K04085; EC 2.8.1.-]
tusE (E4K63_02475): TusE/DsrC/DsvC family sulfur relay protein [K11179; EC 2.8.1.-]
E4K63_04830: tRNA (5-methylaminomethyl-2-thiouridylate)-methyltransferase [K00566; EC 2.8.1.13]
mnmA (E4K63_07950): tRNA 2-thiouridine(34) synthase MnmA [K00566; EC 2.8.1.13]
E4K63_04585: molybdopterin biosynthesis protein MoeB [K21029; EC 2.7.7.80]
E4K63_04590: ThiF family adenylyltransferase [K21147; EC 2.7.7.80, 2.7.7.-, 2.8.1.11, 2.8.1.-]
